Phosphatidylglycerol biosynthesis in Oceanobacillus sojae

Class: Phospholipid metabolism. Proteins placed by automatic annotation (unreviewed entries).

Sub-pathway: phosphatidylglycerol from CDP-diacylglycerol
Step 1 of 2: CDP-diacylglycerol--glycerol-3-phosphate 1-phosphatidyltransferase (EC 2.7.8.5). Genes: pgsA (OSO01_11750, A0A511ZG51)
  a CDP-1,2-diacyl-sn-glycerol + sn-glycerol 3-phosphate = a 1,2-diacyl-sn-glycero-3-phospho-(1'-sn-glycero-3'-phosphate) + CMP + H(+) [RHEA:12593]
